AGORA2 Anaerococcus tetradius ATCC 35098: genome-scale metabolic model of Anaerococcus tetradius ATCC 35098 (version 2.01)
AGORA2 reconstructs the metabolism of human-associated microbes: drafts from KBase/ModelSEED refined with the DEMETER pipeline (Heinken et al. 2023, PMID 36658342).

The model has 1699 reactions, 1457 metabolites and 484 genes. Metabolites by compartment: cytosol 1020, extracellular space 437.

Subsystems (reactions, genes):
- Transport, extracellular: 449, 92
- Exchange/demand reaction: 448, 110
- Drug metabolism: 172, 3
- Glycerophospholipid metabolism: 137, 12
- Fatty acid synthesis: 53, 1
- Nucleotide interconversion: 42, 20
- Cell wall biosynthesis: 25, 11
- Glycolysis/gluconeogenesis: 24, 24
- Pyrimidine synthesis: 21, 14
- Valine, leucine, and isoleucine metabolism: 20, 10
- Peptide metabolism: 18, 2
- Pyruvate metabolism: 15, 20
- Terpenoid backbone biosynthesis: 14, 7
- Ubiquinone and other terpenoid-quinone biosynthesis: 12, 0
- Citric acid cycle: 11, 6
- Pentose phosphate pathway: 11, 10
- Purine catabolism: 10, 10
- Arginine and proline metabolism: 10, 14
- Vitamin B2 metabolism: 10, 7
- Folate metabolism: 10, 5
- Aminosugar metabolism: 9, 7
- NAD metabolism: 9, 5
- CoA synthesis: 8, 6
- Methionine and cysteine metabolism: 8, 7
- Thiamine metabolism: 8, 12
- Purine synthesis: 8, 7
- Glycine, serine, alanine, and threonine metabolism: 8, 8
- Phenylalanine metabolism: 8, 7
- Pyrimidine catabolism: 8, 7
- Alanine and aspartate metabolism: 7, 6
- Starch and sucrose metabolism: 7, 5
- Galactose metabolism: 7, 4
- Butanoate metabolism: 6, 4
- Fatty acid oxidation: 6, 1
- Vitamin B12 metabolism: 6, 0
- Reactions with no subsystem: 6, 7
- Inositol phosphate metabolism: 5, 4
- Pentose and glucuronate interconversions: 5, 5
- Vitamin B6 metabolism: 5, 2
- Fructose and mannose metabolism: 5, 4
- Glutamate metabolism: 5, 7
- Urea cycle: 4, 5
- Nucleotide salvage pathway: 4, 3
- Glutathione metabolism: 4, 4
- Lysine metabolism: 4, 5
- Cholesterol metabolism: 4, 4
- Beta-alanine metabolism: 3, 1
- Tryptophan metabolism: 3, 2
- Propanoate metabolism: 3, 4
- Glyoxylate and dicarboxylate metabolism: 2, 2
- Heme synthesis: 1, 1
- tRNA Charging: 1, 1
- Biosynthesis of siderophore group nonribosomal peptides: 1, 1
- Histidine metabolism: 1, 1
- Squalene and cholesterol synthesis: 1, 1
- Oxidative phosphorylation: 1, 1
- Selenoamino acid metabolism: 1, 1
- ROS detoxification: 1, 1
- Others: 1, 2
- Sulfur metabolism: 1, 3
- Tyrosine metabolism: 1, 1
- Unassigned: 1, 1